Riboflavin biosynthesis in Streptomyces tirandamycinicus

Class: Cofactor biosynthesis. Proteins placed by automatic annotation (unreviewed entries).

Sub-pathway: 2-hydroxy-3-oxobutyl phosphate from D-ribulose 5-phosphate
Step 1 of 1: 3,4-dihydroxy-2-butanone-4-phosphate synthase (EC 4.1.99.12); GTP cyclohydrolase II (EC 3.5.4.25). Genes: ribBA (DDW44_11230, A0A2S1SSB3)
  D-ribulose 5-phosphate = (2S)-2-hydroxy-3-oxobutyl phosphate + formate + H(+) [RHEA:18457]
  GTP + 4 H2O = 2,5-diamino-6-hydroxy-4-(5-phosphoribosylamino)-pyrimidine + formate + 2 phosphate + 3 H(+) [RHEA:23704]

Sub-pathway: 5-amino-6-(D-ribitylamino)uracil from GTP
Step 1 of 4: GTP cyclohydrolase II (EC 3.5.4.25). Genes: ribA (DDW44_05185, A0A2S1SPG3)
  GTP + 4 H2O = 2,5-diamino-6-hydroxy-4-(5-phosphoribosylamino)-pyrimidine + formate + 2 phosphate + 3 H(+) [RHEA:23704]
Step 2 of 4: diaminohydroxyphosphoribosylaminopyrimidine deaminase (EC 3.5.4.26); 5-amino-6-(5-phosphoribosylamino)uracil reductase (EC 1.1.1.193). Genes: ribD (DDW44_11245, A0A2S1SSL7)
  2,5-diamino-6-hydroxy-4-(5-phosphoribosylamino)-pyrimidine + H2O + H(+) = 5-amino-6-(5-phospho-D-ribosylamino)uracil + NH4(+) [RHEA:21868]
  5-amino-6-(5-phospho-D-ribitylamino)uracil + NADP(+) = 5-amino-6-(5-phospho-D-ribosylamino)uracil + NADPH + H(+) [RHEA:17845]

Sub-pathway: riboflavin from 2-hydroxy-3-oxobutyl phosphate and 5-amino-6-(D-ribitylamino)uracil
Step 1 of 2: 6,7-dimethyl-8-ribityllumazine synthase (EC 2.5.1.78). Genes: ribH (DDW44_11225, A0A2S1SSA5)
  (2S)-2-hydroxy-3-oxobutyl phosphate + 5-amino-6-(D-ribitylamino)uracil = 6,7-dimethyl-8-(1-D-ribityl)lumazine + phosphate + 2 H2O + H(+) [RHEA:26152]
